One subsystem of EMBL GEMs Hymenobacter roseosalivarius DSM 11622, a genome-scale metabolic model of Hymenobacter roseosalivarius DSM 11622: 12 reactions and 15 genes.
The model file names no subsystems; reactions are grouped by the subsystem or pathway that their identifiers have in BiGG, VMH, KEGG or MetaCyc, so a group may be only a fragment of its pathway.

1. Aspartate kinase, EC 2.7.2.4
   L-Aspartate + ATP ⇌ 4-Phospho-L-aspartate + ADP  (cytosol)
   Genes: WP_084443737.1 or WP_084444828.1

2. Aspartate-semialdehyde dehydrogenase, EC 1.2.1.11
   L-Aspartate 4-semialdehyde + NADP+ + Phosphate ⇌ 4-Phospho-L-aspartate + H+ + NADPH  (cytosol)
   Genes: WP_084445747.1

3. L-allo-threonine dehydrogenase, EC 1.1.1.381
   L-Allo-threonine + NADP+ ⇌ L-2-Amino-3-oxobutanoate + H+ + NADPH  (cytosol)
   Genes: WP_084447652.1

4. Homoserine dehydrogenase (NADPH), EC 1.1.1.3
   L-Homoserine + NADP+ ⇌ L-Aspartate 4-semialdehyde + H+ + NADPH  (cytosol)
   Genes: WP_084443737.1 or WP_084445709.1

5. Dihydrodipicolinate synthase
   L-Aspartate 4-semialdehyde + Pyruvate → 2,3-Dihydrodipicolinate + H+ + 2 H2O  (cytosol)
   Genes: WP_084447560.1

6. Dihydrodipicolinate reductase (NADPH), EC 1.3.1.26
   2,3-Dihydrodipicolinate + H+ + NADPH → NADP+ + 2,3,4,5-Tetrahydrodipicolinate  (cytosol)
   Genes: WP_084446568.1

7. Tetrahydrodipicolinate succinylase, EC 2.3.1.117
   H2O + Succinyl-CoA + 2,3,4,5-Tetrahydrodipicolinate → CoA + N-Succinyl-2-L-amino-6-oxoheptanedioate  (cytosol)
   Genes: WP_084447505.1 or WP_084447635.1

8. Succinyldiaminopimelate transaminase, EC 2.6.1.17
   2-Oxoglutarate + N-Succinyl-LL-2,6-diaminoheptanedioate ⇌ L-Glutamate + N-Succinyl-2-L-amino-6-oxoheptanedioate  (cytosol)
   Genes: WP_084443560.1

9. Succinyl-diaminopimelate desuccinylase, EC 3.5.1.18
   H2O + N-Succinyl-LL-2,6-diaminoheptanedioate → LL-2,6-Diaminoheptanedioate + Succinate  (cytosol)
   Genes: WP_084447534.1

10. Diaminopimelate epimerase, EC 5.1.1.7
   LL-2,6-Diaminoheptanedioate ⇌ Meso-2,6-Diaminoheptanedioate  (cytosol)
   Genes: WP_084446103.1

11. Diaminopimelate decarboxylase, EC 4.1.1.20
   Meso-2,6-Diaminoheptanedioate + H+ → CO2 + L-Lysine  (cytosol)
   Genes: WP_084444814.1

12. Threonine synthase, EC 4.2.3.1
   H2O + O-Phospho-L-homoserine → Phosphate + L-Threonine  (cytosol)
   Genes: WP_084443665.1 or WP_084444293.1

Subsystem: Threonine and Lysine Metabolism